Organism: Cryomorphaceae bacterium ECT2AJA-044, genome GCA_017798125.1 (Bacteroidota); 4 of 8 orthologous groups of one pathway present.

- dxs, Deoxyxylulose-5-phosphate synthase (COG1154; EC 2.2.1.7): HZ996_02170 (QTN37993.1, 640 aa)
  D-glyceraldehyde 3-phosphate + pyruvate + H(+) = 1-deoxy-D-xylulose 5-phosphate + CO2
- pdxA, 4-hydroxy-L-threonine phosphate dehydrogenase PdxA (COG1995; EC 1.1.1.262): HZ996_02140 (QTN37988.1, 353 aa)
  4-(phosphooxy)-L-threonine + NAD(+) = 3-amino-2-oxopropyl phosphate + CO2 + NADH
- pdxJ, Pyridoxine 5'-phosphate synthase PdxJ (COG0854; EC 2.6.99.2): HZ996_04455 (QTN38426.1, 243 aa)
  3-amino-2-oxopropyl phosphate + 1-deoxy-D-xylulose 5-phosphate = pyridoxine 5'-phosphate + phosphate + 2 H2O + H(+)
- pdxH, Pyridoxine/pyridoxamine 5'-phosphate oxidase (COG0259; EC 1.4.3.5): HZ996_08840 (QTN39241.1, 213 aa)
  (1) pyridoxamine 5'-phosphate + O2 + H2O = pyridoxal 5'-phosphate + H2O2 + NH4(+). (2) pyridoxine 5'-phosphate + O2 = pyridoxal 5'-phosphate + H2O2
Not found in this genome: PdxB (COG1052), pdxK (COG2240), SNZ1 (COG0214), SNZ2 (COG0311)

Pathway or system: Pyridoxal phosphate biosynthesis.
